A KEGG organism pathway
Organism: Pan troglodytes (chimpanzee) (Eukaryotes > Animals > Mammals > Primates)
Derived from the reference map by orthology, which does not show that the pathway is active here.

## Interactions and regulation (reference wiring, genes placed by orthology)
* Cortisol activates NR3C2.
* NR3C2 induces expression of SCNN1A/SCNN1B/SCNN1G, SGK1, KRAS, FXYD4 and ATP1A3 group (ATP1A3, ATP1A1, ATP1A2, ATP1A4, ATP1B1, ATP1B4, ATP1B3, ATP1B2, FXYD2).
* SGK1 activates KCNJ1.
* SGK1 inhibits NEDD4L by phosphorylation.
* NEDD4L ubiquitinates SCNN1A/SCNN1B/SCNN1G.
* KRAS indirectly activates PIK3R2 group (PIK3R2, PIK3R3, PIK3R1, PIK3CD, PIK3CA, PIK3CB).
* PIK3R2 group activates Phosphatidylinositol-3,4,5-trisphosphate.
* Phosphatidylinositol-3,4,5-trisphosphate activates PDPK1/112205915 [PDPK1].
* PDPK1/112205915 [PDPK1] activates SGK1 by phosphorylation.
* Aldosterone activates NR3C2.
* SFN binds NEDD4L.
* INS activates INSR.
* INSR activates IRS1.
* IRS1 activates PIK3R2 group.
* IGF1 activates INSR.

## Genes
* HSD11B2 (468001): corticosteroid 11-beta-dehydrogenase isozyme 2 [K00071; EC 1.1.1.-]
* PIK3CD (457922): phosphatidylinositol 4,5-bisphosphate 3-kinase catalytic subunit delta isoform isoform X1 [K00922; EC 2.7.1.153]
* PIK3CA (460858): phosphatidylinositol 4,5-bisphosphate 3-kinase catalytic subunit alpha isoform [K00922; EC 2.7.1.153]
* PIK3CB (471079): phosphatidylinositol 4,5-bisphosphate 3-kinase catalytic subunit beta isoform isoform X1 [K00922; EC 2.7.1.153]
* FXYD2 (466793): uncharacterized protein LOC466793 isoform X1 [K01538]
* ATP1A3 (456068): sodium/potassium-transporting ATPase subunit alpha-3 isoform X1 [K01539; EC 7.2.2.13]
* ATP1A1 (457152): sodium/potassium-transporting ATPase subunit alpha-1 isoform X3 [K01539; EC 7.2.2.13]
* ATP1A2 (457432): sodium/potassium-transporting ATPase subunit alpha-2 [K01539; EC 7.2.2.13]
* ATP1A4 (458010): sodium/potassium-transporting ATPase subunit alpha-4 [K01539; EC 7.2.2.13]
* ATP1B1 (457497): sodium/potassium-transporting ATPase subunit beta-1 [K01540]
* ATP1B4 (738390): protein ATP1B4 isoform X1 [K01540]
* ATP1B3 (746692): sodium/potassium-transporting ATPase subunit beta-3 isoform X1 [K01540]
* ATP1B2 (749043): sodium/potassium-transporting ATPase subunit beta-2 [K01540]
* PIK3R2 (455855): phosphatidylinositol 3-kinase regulatory subunit beta [K02649]
* PIK3R3 (456565): phosphatidylinositol 3-kinase regulatory subunit gamma isoform X2 [K02649]
* PIK3R1 (461836): phosphatidylinositol 3-kinase regulatory subunit alpha isoform X2 [K02649]
* PRKCB (453993): protein kinase C beta type isoform X2 [K02677, K19662; EC 2.7.11.13, 2.7.11.13]
* PRKCA (454832): protein kinase C alpha type isoform X2 [K02677; EC 2.7.11.13]
* PRKCG (456276): protein kinase C gamma type [K02677, K19663; EC 2.7.11.13, 2.7.11.13]
* MAPK3 (454037): mitogen-activated protein kinase 3 isoform X1 [K04371; EC 2.7.11.24]
* MAPK1 (458680): mitogen-activated protein kinase 1 [K04371; EC 2.7.11.24]
* INS (449570): insulin preproprotein [K04526]
* INSR (455649): insulin receptor isoform X1 [K04527; EC 2.7.10.1]
* SCNN1A (451776): amiloride-sensitive sodium channel subunit alpha [K04824]
* SCNN1B (453984): amiloride-sensitive sodium channel subunit beta [K04825]
* SCNN1G (467925): amiloride-sensitive sodium channel subunit gamma [K04827]
* KCNJ1 (466846): potassium inwardly-rectifying channel subfamily J member 1 [K04995]
* IGF1 (741055): insulin-like growth factor I isoform X6 [K05459]
* 112205915: LOW QUALITY PROTEIN: putative 3-phosphoinositide-dependent protein kinase 2 [K06276; EC 2.7.11.1]
* PDPK1 (467875): 3-phosphoinositide-dependent protein kinase 1 isoform X1 [K06276; EC 2.7.11.1]
* SFN (737412): 14-3-3 protein sigma [K06644]
* KRAS (473387): GTPase KRas isoform X1 [K07827]
* NR3C2 (461533): mineralocorticoid receptor isoform X2 [K08555]
* SGK1 (463011): serine/threonine-protein kinase Sgk1 [K13302; EC 2.7.11.1]
* NEDD4L (455443): E3 ubiquitin-protein ligase NEDD4-like isoform X20 [K13305; EC 2.3.2.26]
* NHERF2 (750047): Na(+)/H(+) exchange regulatory cofactor NHE-RF2 isoform X1 [K13358]
* FXYD4 (740866): FXYD domain-containing ion transport regulator 4 [K13359]
* IRS1 (459985): insulin receptor substrate 1 [K16172]

Name of this pathway: Aldosterone-regulated sodium reabsorption - Pan troglodytes (chimpanzee)
KEGG pathway ptr04960
Class: Organismal Systems > Excretory system

Sodium transport across the tight epithelia of Na+ reabsorbing tissues such as the distal part of the kidney nephron and colon is the major factor determining total-body Na+ levels, and thus, long-term blood pressure. Aldosterone plays a major role in sodium and potassium metabolism by binding to epithelial mineralocorticoid receptors (MR) in the renal collecting duct cells localized in the distal nephron, promoting sodium resorption and potassium excretion. Aldosterone enters a target cell and binds MR, which translocates into the nucleus and regulates gene transcription. Activation of MR leads to increased expression of Sgk-1, which phosphorylates Nedd4-2, an ubiquitin-ligase which targets ENAC to proteosomal degradation. Phosphorylated Nedd4-2 dissociates from ENAC, increasing its apical membrane abundance. Activation of MR also leads to increased expression of Na+/K+-ATPase, thus causing a net increase in sodium uptake from the renal filtrate. The specificity of MR for aldosterone is provided by 11beta-HSD2 by the rapid conversion of cortisol to cortisone in renal cortical collecting duct cells. Recently, besides genomic effects mediated by activated MR, rapid aldosterone actions that are independent of translation and transcription have been documented.
